A KEGG organism pathway
Organism: Nothobranchius furzeri (turquoise killifish) (Eukaryotes > Animals > Fishes > other Teleostei)
Genes are placed on KEGG's reference pathway by orthology. The organism may not use every step.

## Reactions
  beta-Carotene => Retinal. beta-Carotene + Oxygen <=> 2 Retinal (R00032, EC 1.13.11.63). Catalysed by beta-carotene 15,15'-dioxygenase: bco1 (107383014), bco1l (107384617).
  Retinal => Retinoate. Retinal + NAD+ + H2O <=> Retinoate + NADH + H+ (R02123, EC 1.2.1.36). Catalysed by retinal dehydrogenase: aldh1a2 (107381378).
  Retinoate => all-trans-Retinoyl-beta-glucuronide. Retinoate + UDP-glucuronate <=> all-trans-Retinoyl-beta-glucuronide + UDP (R02902, EC 2.4.1.17). Catalysed by glucuronosyltransferase: 107374531, 107374532, 107381274, 107384282, 107386290, 107386291, 107386292, 107386932, 107386933, 107386935, 107386936, 107390211.
  Retinoate => all-trans-18-Hydroxyretinoic acid. Retinoate + [Reduced NADPH---hemoprotein reductase] + Oxygen <=> all-trans-18-Hydroxyretinoic acid + [Oxidized NADPH---hemoprotein reductase] + H2O (R08390, EC 1.14.14.1, 1.14.14.-). Catalysed by cytochrome P450 family 3 subfamily A: 107375867, cyp3a65 (107388844); cytochrome P450 family 26 subfamily B: cyp26b1 (107376907); cytochrome P450 family 26 subfamily C: cyp26c1 (107395366).
  Retinoate => all-trans-5,6-Epoxyretinoic acid. Retinoate + NADPH + H+ + Oxygen <=> all-trans-5,6-Epoxyretinoic acid + NADP+ + H2O (R08391, EC 1.14.14.1). Catalysed by cytochrome P450 family 3 subfamily A: 107375867, cyp3a65.
  Retinoate => all-trans-4-Hydroxyretinoic acid. Retinoate + [Reduced NADPH---hemoprotein reductase] + Oxygen <=> all-trans-4-Hydroxyretinoic acid + [Oxidized NADPH---hemoprotein reductase] + H2O (R08392, EC 1.14.14.1, 1.14.14.-). Catalysed by cytochrome P450 family 3 subfamily A: 107375867, cyp3a65; cytochrome P450 family 26 subfamily B: cyp26b1; cytochrome P450 family 26 subfamily C: cyp26c1.
  Retinal => Retinoate. Retinal + Oxygen + H2O <=> Retinoate + Hydrogen peroxide (R02125, EC 1.2.3.1). Catalysed by aldehyde oxidase: aox6 (107384677).
  11-cis-Retinal <=> 11-cis-Retinol. 11-cis-Retinol + NAD+ <=> 11-cis-Retinal + NADH + H+ (R03048, EC 1.1.1.315, 1.1.1.-). Catalysed by 11-cis-retinol dehydrogenase / 3alpha-hydroxysteroid dehydrogenase: rdh5 (107385384); retinol dehydrogenase 10: rdh10a (107382921).
  11-cis-Retinol => 11-cis-Retinyl palmitate. Palmitoyl-CoA + 11-cis-Retinol <=> CoA + 11-cis-Retinyl palmitate (R08381, EC 2.3.1.76). Catalysed by diacylglycerol O-acyltransferase 1: 107389273, dgat1a (107394608), dgat1b (107395184).
  11-cis-Retinol => 11-cis-Retinyl palmitate. Palmitoylphosphatidylcholine + 11-cis-Retinol <=> 11-cis-Retinyl palmitate + 2-Acyl-sn-glycero-3-phosphocholine (R08389, EC 2.3.1.135). Catalysed by phosphatidylcholine-retinol O-acyltransferase: lratb.2 (107396750), lratb.1 (107396751).
  11-cis-Retinal <=> 11-cis-Retinol. 11-cis-Retinol + NADP+ <=> 11-cis-Retinal + NADPH + H+ (R08380, EC 1.1.1.-). Catalysed by retinol dehydrogenase 10: rdh10a.
  9-cis-Retinol <=> 9-cis-Retinal. 9-cis-Retinol + NAD+ <=> 9-cis-Retinal + NADH + H+ (R08382, EC 1.1.1.315). Catalysed by 11-cis-retinol dehydrogenase / 3alpha-hydroxysteroid dehydrogenase: rdh5.
  9-cis-Retinal => 9-cis-Retinoic acid. 9-cis-Retinal + Oxygen + H2O <=> 9-cis-Retinoic acid + Hydrogen peroxide (R08384, EC 1.2.3.1). Catalysed by aldehyde oxidase: aox6.
  9-cis-Retinal => 9-cis-Retinoic acid. 9-cis-Retinal + NAD+ + H2O <=> 9-cis-Retinoic acid + NADH + H+ (R08385, EC 1.2.1.36). Catalysed by retinal dehydrogenase: aldh1a2.
  9-cis-Retinol <=> 9-cis-Retinal. 9-cis-Retinol + NADP+ <=> 9-cis-Retinal + NADPH + H+ (R08383, EC 1.1.1.-). Catalysed by dehydrogenase/reductase SDR family member 4: dhrs4 (107377281); retinol dehydrogenase 12: crdhl (107379016), 107381485, si:dkey-73n8.3 (107383151), rdh12l (107383153), 107388796, rdh12 (107391941).
  Retinol <=> Retinal. Retinol + NAD+ <=> Retinal + NADH + H+ (R02124, EC 1.1.1.1, 1.1.1.105). Catalysed by S-(hydroxymethyl)glutathione dehydrogenase / alcohol dehydrogenase: adh5 (107379637), 107392602, 107392604; all-trans-retinol dehydrogenase (NAD+): sdr16c5a (107395036); dehydrogenase/reductase SDR family member 7C: dhrs7cb (107372681), dhrs7ca (107395336).
  Retinol => Retinyl ester. Acyl-CoA + Retinol <=> CoA + Retinyl ester (R02366, EC 2.3.1.76). Catalysed by diacylglycerol O-acyltransferase 1: 107389273, dgat1a, dgat1b.
  Retinol <=> Retinyl palmitate. Palmitoyl-CoA + Retinol <=> CoA + Retinyl palmitate (R02367, EC 2.3.1.76). Catalysed by diacylglycerol O-acyltransferase 1: 107389273, dgat1a, dgat1b.
  Retinol => all-trans-13,14-Dihydroretinol. all-trans-13,14-Dihydroretinol + Acceptor <=> Retinol + Reduced acceptor (R07163, EC 1.3.99.23). Catalysed by all-trans-retinol 13,14-reductase: retsat.2 (107378557), si:ch1073-13h15.3 (107387676), 107396584.
  Retinol <=> Retinal. Retinol + NADP+ <=> Retinal + NADPH + H+ (R08379, EC 1.1.1.300, 1.1.1.-). Catalysed by short-chain dehydrogenase/reductase 3: dhrs3b (107384894); dehydrogenase/reductase SDR family member 4: dhrs4; retinol dehydrogenase 10: rdh10a; retinol dehydrogenase 12: crdhl, 107381485, si:dkey-73n8.3, rdh12l, 107388796, rdh12; retinol dehydrogenase 13: rdh13 (107388056).
  Retinol => Retinyl ester. Phosphatidylcholine + Retinol <=> 2-Acyl-sn-glycero-3-phosphocholine + Retinyl ester (R08387, EC 2.3.1.135). Catalysed by phosphatidylcholine-retinol O-acyltransferase: lratb.2, lratb.1.
  Retinyl ester => 11-cis-Retinol. Retinyl ester + H2O <=> 11-cis-Retinol + Fatty acid (R08388, EC 3.1.1.64). Catalysed by retinoid isomerohydrolase / lutein isomerase: rpe65a (107383888), 107393007.
  Retinol => all-trans-3,4-Didehydroretinol. Retinol + 2 Reduced adrenal ferredoxin + 2 H+ + Oxygen <=> all-trans-3,4-Didehydroretinol + 2 Oxidized adrenal ferredoxin + 2 H2O (R11952, EC 1.14.19.53). Catalysed by all-trans-retinol 3,4-desaturase: cyp27c1 (107381651).

Name of this pathway: Retinol metabolism - Nothobranchius furzeri (turquoise killifish)
KEGG pathway nfu00830
Class: Metabolism > Metabolism of cofactors and vitamins
